MapMan bin: Photosynthesis > photophosphorylation > photosystem I > assembly and maintenance > assembly factor (PSA3)
Species: Malus domestica
Database: MapMan bin assignment (PLAZA 5.0)
Identifier: 1.1.4.3.8
Parent bin: Photosynthesis > photophosphorylation > photosystem I > assembly and maintenance

Genes assigned to this bin (2):
- MD09G1034600
- MD17G1035000
